A KEGG organism pathway
Organism: Thermoanaerobacter mathranii (Prokaryotes > Bacteria > Clostridia > Thermoanaerobacter)
Derived from the reference map by orthology, which does not show that the pathway is active here.

[Reactions]
Enzyme N6-(dihydrolipoyl)lysine => Enzyme N6-(lipoyl)lysine. Enzyme N6-(dihydrolipoyl)lysine + NAD+ <=> Enzyme N6-(lipoyl)lysine + NADH + H+ (R07618, EC 1.8.1.4). Catalysed by dihydrolipoyl dehydrogenase: Tmath_0337, Tmath_1495.
Cadaverine => 5-Aminopentanal. Cadaverine + 2-Oxoglutarate <=> 5-Aminopentanal + L-Glutamate (R12214, EC 2.6.1.82). Catalysed by putrescine aminotransferase: Tmath_1968.

[Compounds on the reference map, across all species]
Acetyl-CoA; 2-Oxoglutarate; Glycine; Succinate; L-Lysine; Thiamin diphosphate; Butanoyl-CoA; Acetoacetate; 2-Oxoadipate; Acetoacetyl-CoA; L-Pipecolate; 5-Aminopentanoate; N6-(L-1,3-Dicarboxypropyl)-L-lysine; (S)-2,3,4,5-Tetrahydropyridine-2-carboxylate; Carnitine; Glutarate; Glutaryl-CoA; D-Lysine; Crotonoyl-CoA; L-2-Aminoadipate; 5-Aminopentanamide; (R)-2-Hydroxyglutarate; (3S)-3,6-Diaminohexanoate; (S)-3-Hydroxybutanoyl-CoA; 4-Trimethylammoniobutanal; 4-Trimethylammoniobutanoate; (3S,5S)-3,5-Diaminohexanoate; Procollagen 5-hydroxy-L-lysine; (3S)-3-Hydroxy-N6,N6,N6-trimethyl-L-lysine; Cadaverine; Protein lysine; N6-Acetyl-L-lysine; 5-Acetamidopentanoate; (S)-2-Hydroxyglutarate; 6-Amino-2-oxohexanoate; 5-Oxopentanoate; 5-Phosphooxy-L-lysine; (S)-5-Amino-3-oxohexanoic acid; N6,N6,N6-Trimethyl-L-lysine; D-Lysopine; L-2-Aminoadipate 6-semialdehyde; Delta1-Piperideine-2-carboxylate; 5-(D-Galactosyloxy)-L-lysine-procollagen; (2R,5S)-2,5-Diaminohexanoate; L-3-Aminobutyryl-CoA; Protein N6-methyl-L-lysine; Protein N6,N6-dimethyl-L-lysine; Protein N6,N6,N6-trimethyl-L-lysine; 6-Acetamido-2-oxohexanoate; 2-Amino-5-oxohexanoate; [Dihydrolipoyllysine-residue succinyltransferase] S-glutaryldihydrolipoyllysine; 5-Aminopentanal; Enzyme N6-(lipoyl)lysine; Enzyme N6-(dihydrolipoyl)lysine; L-Hydroxylysine; 4-Carboxy-1-hydroxybutyryl-ThPP

This pathway is Lysine degradation - Thermoanaerobacter mathranii.
KEGG pathway tmt00310
Class: Metabolism > Amino acid metabolism

[Related pathways]
Citrate cycle (TCA cycle); Lysine biosynthesis; Biotin metabolism
